L-ascorbate biosynthesis via UDP-alpha-D-glucuronate pathway in Centropus unirufus

Class: Cofactor biosynthesis. Proteins placed by automatic annotation (unreviewed entries).

Sub-pathway: L-ascorbate from UDP-alpha-D-glucuronate
Step 4 of 4: L-gulonolactone oxidase (EC 1.1.3.8). Genes: Gulo (CENUNI_R14108, A0A7K5A3H4)
  L-gulono-1,4-lactone + O2 = L-ascorbate + H2O2 + H(+) [RHEA:32363]
